Organism: Halobacteriovorax marinus SJ, genome GCF_000210915.2 (Bdellovibrionota); 1 of 7 orthologous groups of one pathway present.

- DotG, Type IVB secretion/DNA transfer system protein DotG/IcmE, contains pentapeptide repeats (COG1357): BMS_RS12270 (WP_014245142.1, 181 aa)
Not found in this genome: DotC (COG6034), DotD (COG6035), DotE (COG6036), DotF (COG6037), DotH (COG6038), DotN (COG6039)

Pathway or system: Type IVB secretion/DNA transfer system.
